Target: DPCD
Organism: Homo sapiens
Evidence: text mining, prediction, high-throughput screens or automatic expansion of pathway diagrams; not curated as such by hand
Identifier: Q9BVM2
Protein name: Protein DPCD

Text-mined or predicted regulation:
- Transcription factors without a cited paper, each regulates transcription of DPCD: CTCF, ESR1, ETS1, FOS, TFAP2C [PAZAR, DoRothEA confidence D]; E2F1 [RegNetwork, TRED, DoRothEA confidence D]; GABPA [ENCODE-proximal]; NR2C2 [ReMap, DoRothEA confidence D]; RFX2 [HOCOMOCO, ReMap, DoRothEA confidence C]; RFX5 [JASPAR, ReMap, DoRothEA confidence C]